EMBL GEMs Mycoplasma auris 15026: Methionine Metabolism
Organism: Mycoplasma auris 15026
6 reactions and 3 genes.
The model file names no subsystems; reactions are grouped by the subsystem or pathway that their identifiers have in BiGG, VMH, KEGG or MetaCyc, so a group may be only a fragment of its pathway.

1. Cytosine 5 methyltransferase, EC 2.1.1.37
   S-Adenosyl-L-methionine + Cytosine ⇌ S-Adenosyl-L-homocysteine + H+ + 5-Methylcytosine  (cytosol)
   Genes: WP_004423997.1

2. Methionine adenosyltransferase, EC 2.5.1.6
   ATP + H2O + L-Methionine → S-Adenosyl-L-methionine + Phosphate + Diphosphate  (cytosol)
   Genes: WP_004424810.1

3. Methionine oxidation (spontaneous)
   Hydrogen peroxide + L-Methionine → H2O + L-Methionine Sulfoxide  (cytosol)
   Genes: none (spontaneous)

4. L-methionine-S-oxide reductase, EC 1.8.4.14
   L-Methionine Sulfoxide + Reduced thioredoxin → H2O + L-Methionine + Oxidized thioredoxin  (cytosol)
   Genes: WP_004424800.1

5. Methionine oxidation 2 (spontaneous)
   Hydrogen peroxide + L-Methionine → H2O + L-methionine-R-sulfoxide  (cytosol)
   Genes: none (spontaneous)

6. L-methionine-R-sulfoxide reductase, EC 1.8.4.14
   L-methionine-R-sulfoxide + Reduced thioredoxin → H2O + L-Methionine + Oxidized thioredoxin  (cytosol)
   Genes: WP_004424800.1